MapMan bin: Carbohydrate metabolism > sucrose metabolism > translocation
Species: Oryza sativa Japonica Group
Database: MapMan bin assignment (MapMan store resource 541)
Identifier: 3.1.3
Parent bin: Carbohydrate metabolism > sucrose metabolism
Child terms with annotated genes: Carbohydrate metabolism > sucrose metabolism > translocation > sucrose transporter (1)

Carbohydrate metabolism > sucrose metabolism > translocation > sucrose transporter (1):
LOC4331221
